Organism: Zea mays
Source: MapMan bin assignment (MapMan store resource 537)

Genes assigned to this bin (2):
- LOC100191453 (NADH-ubiquinone oxidoreductase subunit)
- LOC100280404 (NADH dehydrogenase [ubiquinone] iron-sulfur protein 1 mitochondrial)

MapMan bin: Cellular respiration > oxidative phosphorylation > NADH dehydrogenase complex > module N (electron input) > component NQO3/75kDa
Identifier: 2.4.1.1.3
Parent bin: Cellular respiration > oxidative phosphorylation > NADH dehydrogenase complex > module N (electron input)
